Cell wall organisation > pectin > rhamnogalacturonan II > biosynthesis > glycosyl transferase (SIA)
Physcomitrium patens, MapMan bin assignment (MapMan store resource 542)

Identifier: 21.3.3.1.3
Parent bin: Cell wall organisation > pectin > rhamnogalacturonan II > biosynthesis

Genes assigned to this bin (2):
- pp3c7_26950v3.1
- pp3c14_15550v3.1
